Siroheme biosynthesis in Methyloprofundus sedimenti

Class: Porphyrin-containing compound metabolism. Proteins placed by automatic annotation (unreviewed entries).

Sub-pathway: precorrin-2 from uroporphyrinogen III
Step 1 of 1: uroporphyrinogen-III C-methyltransferase (EC 2.1.1.107); sirohydrochlorin ferrochelatase (EC 4.99.1.4); precorrin-2 dehydrogenase (EC 1.3.1.76). Genes: cysG (AU255_06365, A0A1V8M7H5)
  uroporphyrinogen III + 2 S-adenosyl-L-methionine = precorrin-2 + 2 S-adenosyl-L-homocysteine + H(+) [RHEA:32459]
  siroheme + 2 H(+) = sirohydrochlorin + Fe(2+) [RHEA:24360]
  precorrin-2 + NAD(+) = sirohydrochlorin + NADH + 2 H(+) [RHEA:15613]
